Organism: Oryza sativa Japonica Group

Ligands in cell-cell communication lists:
Os01g0801500: listed by PlantPhoneDB; from orthologs
Os01g0827700: listed by PlantPhoneDB; from orthologs
Os05g0495900: listed by PlantPhoneDB; from orthologs
Os09g0482200: listed by PlantPhoneDB; from orthologs
Q0JI31: listed by PlantPhoneDB; from orthologs
Q8S5X7: listed by PlantPhoneDB; from orthologs

Receptor: Q8LJN7